Organism: Nocardia pseudobrasiliensis. Proteins placed by automatic annotation (unreviewed entries).

Sub-pathway: D-glyceraldehyde 3-phosphate and beta-D-fructose 6-phosphate from D-ribose 5-phosphate and D-xylulose 5-phosphate (non-oxidative stage)
Step 2 of 3: transaldolase (EC 2.2.1.2). Genes: tal (DFR76_103353, A0A370I981)
  D-sedoheptulose 7-phosphate + D-glyceraldehyde 3-phosphate = D-erythrose 4-phosphate + beta-D-fructose 6-phosphate [RHEA:17053]

Sub-pathway: D-ribulose 5-phosphate from D-glucose 6-phosphate (oxidative stage)
Step 1 of 3: glucose-6-phosphate dehydrogenase (NADP(+)) (EC 1.1.1.49); glucose-6-phosphate dehydrogenase [NAD(P)(+)] (EC 1.1.1.363). Genes: zwf (DFR76_103354, A0A370I989)
  D-glucose 6-phosphate + NADP(+) = 6-phospho-D-glucono-1,5-lactone + NADPH + H(+) [RHEA:15841]
Step 2 of 3: 6-phosphogluconolactonase (EC 3.1.1.31). Genes: pgl (DFR76_103356, A0A370I982)
  6-phospho-D-glucono-1,5-lactone + H2O = 6-phospho-D-gluconate + H(+) [RHEA:12556]

Pathway: pentose phosphate pathway (carbohydrate degradation) in Nocardia pseudobrasiliensis.
